One subsystem of Corynebacterium-Pseudopelargi (paromita98/RECONSTRUCTION-OF-GENOME-SCALE-METABOLIC-MODEL), a genome-scale metabolic model of Corynebacterium pseudopelargi: 3 reactions and 2 genes.

1. L-Glutamate:ammonia ligase (ADP-forming), EC 6.3.1.2
   NH3 + ATP + L-Glutamate → Phosphate + H+ + ADP + L-Glutamine  (cytosol)
   Genes: NZ_CP033898_1_734290_735621 or NZ_CP033898_1_762001_760568

2. glutamine synthetase, putative, EC 6.3.1.2
   NH3 + ATP + Undecaprenyl-diphospho-N-acetylmuramoyl-(N-acetylglucosamine)-L-alanyl-D-glutamyl-L-lysyl-D-alanyl-D-alanine → Phosphate + H+ + ADP + Undecaprenyl-diphospho-N-acetylmuramoyl-(N-acetylglucosamine)-L-alanyl-D-glutaminyl-L-lysyl-D-alanyl-D-alanine  (cytosol)
   Genes: NZ_CP033898_1_734290_735621 or NZ_CP033898_1_762001_760568

3. glutamine synthetase, putative, EC 6.3.1.2
   NH3 + ATP + Undecaprenyl-diphospho-N-acetylmuramoyl--N-acetylglucosamine-L-ala-D-glu-meso-2-6-diaminopimeloyl-D-ala-D-ala → Phosphate + H+ + ADP + Undecaprenyl-diphospho-N-acetylmuramoyl-(N-acetylglucosamine)-L-alanyl-D-glutaminyl-meso-2,6-diaminopimeloyl-D-alanyl-D-alanine  (cytosol)
   Genes: NZ_CP033898_1_734290_735621 or NZ_CP033898_1_762001_760568

Genes: NZ_CP033898_1_734290_735621, NZ_CP033898_1_762001_760568

Subsystem: L-glutamine biosynthesis I